MMR

Organism: Mus musculus
Source: Reactome R-MMU-5358508; GO: mismatch repair (GO:0006298)

Inferred computationally, by protein orthology, from the curated human pathway; names of forms and residue numbers follow that pathway's proteins.

Parent pathway: DNA Repair
Sub-pathways:
- Mismatch repair (MMR) directed by MSH2:MSH3 (MutSbeta)
- Mismatch repair (MMR) directed by MSH2:MSH6 (MutSalpha)

References, PMID: 16464007, 18157157, 23545421, 10072354, 20725617, 19138690, 23572416

Participating genes (sub-pathways included) (15): Exo1, Lig1, Mlh1, Msh2, Msh3, Msh6, Pcna, Pms2, Pold1, Pold2, Pold3, Pold4, Rpa1, Rpa2, Rpa3